Protein homeostasis > proteolysis > serine-type peptidase activities > mitochondrion Clp-type protease complex > chaperone component ClpX
Allium sativum, MapMan bin assignment (PLAZA 5.0)

Identifier: 19.4.2.8.2
Parent bin: Protein homeostasis > proteolysis > serine-type peptidase activities > mitochondrion Clp-type protease complex

Genes assigned to this bin (7):
Asa5G05316 Asa7G00728 Asa4G01486 Asa7G00707 Asa8G04918 Asa0G02295 Asa0G02296
